A KEGG organism pathway
Organism: Deinococcus aquaticus (Prokaryotes > Bacteria > Deinococcota > Deinococcus)
Derived from the reference map by orthology, which does not show that the pathway is active here.

Reactions
* 5-Oxoproline => L-Glutamate. ATP + 5-Oxoproline + 2 H2O <=> ADP + Orthophosphate + L-Glutamate (R00251, EC 3.5.2.9). Catalysed by 5-oxoprolinase (ATP-hydrolysing) subunit A: pxpA (M8445_02375); 5-oxoprolinase (ATP-hydrolysing) subunit B: M8445_02365; 5-oxoprolinase (ATP-hydrolysing) subunit C: M8445_02370.
* Cys-Gly => Glycine + L-Cysteine. Cys-Gly + H2O <=> L-Cysteine + Glycine (R00899, EC 3.4.11.1). Catalysed by leucyl aminopeptidase: M8445_10025.
* R-S-Cysteinylglycine => S-Substituted L-cysteine + Glycine. R-S-Cysteinylglycine + H2O <=> S-Substituted L-cysteine + Glycine (R04951, EC 3.4.11.1). Catalysed by leucyl aminopeptidase: M8445_10025.
* NADP+ => NADPH. Isocitrate + NADP+ <=> 2-Oxoglutarate + CO2 + NADPH + H+ (R00267, EC 1.1.1.42). Catalysed by isocitrate dehydrogenase: icd (M8445_12235).
* NADP+ => NADPH. 6-Phospho-D-gluconate + NADP+ <=> D-Ribulose 5-phosphate + CO2 + NADPH + H+ (R01528, EC 1.1.1.44). Catalysed by 6-phosphogluconate dehydrogenase: gnd (M8445_03745).
* NADP+ => NADPH. beta-D-Glucose 6-phosphate + NADP+ <=> D-Glucono-1,5-lactone 6-phosphate + NADPH + H+ (R02736, EC 1.1.1.363, 1.1.1.49). Catalysed by glucose-6-phosphate 1-dehydrogenase: zwf (M8445_10190).

This pathway is Glutathione metabolism - Deinococcus aquaticus.
KEGG pathway daqu00480
Class: Metabolism > Metabolism of other amino acids
